# Treponema pallidum subsp. pallidum UW254B

Carbohydrate-active enzymes of this genome, by CAZy family (locus or protein name [GenBank protein]).
Taxonomy ID: 161
Lineage: cellular organisms; Bacteria; Pseudomonadati; Spirochaetota; Spirochaetia; Treponematales; Treponemataceae; Treponema; Treponema pallidum
Glycoside Hydrolases (GH) in 5 proteins; GlycosylTransferases (GT) in 5 proteins; Carbohydrate-Binding Modules (CBM) in 7 proteins

GH23 (1): SD19_00210 [ANI49831.1]
GH23+CBM50+CBM50 (1): SD19_03085 [ANI50716.1]
GH57 (2): SD19_01760 [ANI50677.1]; SD19_00765 [ANI49924.1]
GH63 (1): SD19_04595 [ANI50544.1]
GT26 (1): SD19_01410 [ANI50029.1]
GT28 (1): SD19_02565 [ANI50210.1]
GT51 (1): SD19_03505 [ANI50355.1]
GT119 (2): SD19_02445 [ANI50193.1]; SD19_01900 [ANI50101.1]
CBM50 (4): SD19_00205 [ANI49830.1]; SD19_00805 [ANI49932.1]; SD19_03510 [ANI50356.1]; SD19_01315 [ANI50016.1]
CBM50+CBM50 (2): SD19_04270 [ANI50491.1]; SD19_02175 [ANI50147.1]